Organism: Musa acuminata
Source: MapMan bin assignment (PLAZA 5.0)

Factor (4):
Ma03_g26020 Ma05_g17660 Ma06_g08310 Ma08_g05910

Factor (2):
Ma05_g29370 Ma04_g09300

Factor (2):
Ma05_g13540, Ma10_g22280

Factor (2):
Ma07_g07570, Ma10_g03420

MapMan bin: Protein biosynthesis > organelle machinery > translation elongation
Identifier: 17.7.4
Parent bin: Protein biosynthesis > organelle machinery
Child terms with annotated genes: Protein biosynthesis > organelle machinery > translation elongation > elongation factor (EF-Tu) (4); Protein biosynthesis > organelle machinery > translation elongation > elongation factor (EF-Ts) (2); Protein biosynthesis > organelle machinery > translation elongation > elongation factor (EF-G) (2); Protein biosynthesis > organelle machinery > translation elongation > elongation factor (EF-P) (2)
